One subsystem of AGORA2 Fructobacillus tropaeoli F214 1, a genome-scale metabolic model of Fructobacillus tropaeoli F214 1, version 2.01: 8 reactions and 6 genes.

- apoprotein + CoA → acyl carrier protein + H+ + adenosine 3,5-bismonophosphate(4-) in the cytosol. acyl-carrier protein synthase (EC 2.7.8.7), encoded by AOQ32_RS04320.
- 2-Dehydropantoate + H+ + NADPH ⇌ NADP+ + (R)-Pantoate in the cytosol. 2 dehydropantoate 2 reductase (EC 1.1.1.169), encoded by AOQ32_RS06140.
- ATP + (R)-Pantothenate → D-4-Phosphopantothenate + ADP + H+ in the cytosol. Pantothenate Kinase (EC 2.7.1.33), encoded by AOQ32_RS06060.
- D-4-Phosphopantothenate + ATP + L-cysteine → N-((R)-4-Phosphopantothenoyl)-L-cysteine + AMP + H+ + Diphosphate in the cytosol. Phosphopantothenate-Cysteine Ligase (EC 6.3.2.-, 6.3.2.5), encoded by AOQ32_RS02330.
- N-((R)-4-Phosphopantothenoyl)-L-cysteine + H+ → CO2 + Pantetheine 4-phosphate in the cytosol. Phosphopantothenoylcysteine Decarboxylase (EC 4.1.1.36), encoded by AOQ32_RS02330 and AOQ32_RS02330.
- ATP + H+ + Pantetheine 4-phosphate → Dephospho-CoA + Diphosphate in the cytosol. Phosphopantetheine Adenylyltransferase (Ec 2.7.7.3), encoded by AOQ32_RS03070.
- ATP + Dephospho-CoA → ADP + CoA + H+ in the cytosol. Dephospho Coenzyme A Kinase (EC 2.7.1.24), encoded by AOQ32_RS03450.
- D-4-Phosphopantothenate + CTP + L-cysteine → N-((R)-4-Phosphopantothenoyl)-L-cysteine + CMP + H+ + Diphosphate in the cytosol. (R)-4-Phosphopantothenate:L-Cysteine Ligase Ec:6.3.2.5, encoded by AOQ32_RS02330.

Subsystem: CoA synthesis